EMBL GEMs Akkermansia glycaniphila: Arginine and proline metabolism
Organism: Akkermansia glycaniphila
17 reactions and 16 genes.
The model file names no subsystems; reactions are grouped by the subsystem or pathway that their identifiers have in BiGG, VMH, KEGG or MetaCyc, so a group may be only a fragment of its pathway.

1. 4-aminobutyrate transaminase (ABTA), EC 2.6.1.19
   4-Aminobutanoate + 2-Oxoglutarate → L-Glutamate + Succinic semialdehyde  (cytosol)
   Genes: WP_067777050.1 or WP_067777710.1

2. N-acetylglutamate synthase (ACGS), EC 2.3.1.1
   Acetyl-CoA + L-Glutamate → N-Acetyl-L-glutamate + Coenzyme A + H+  (cytosol)
   Genes: WP_067772697.1

3. Acetylglutamate kinase (ACGK), EC 2.7.2.8
   N-Acetyl-L-glutamate + ATP → N-Acetyl-L-glutamyl 5-phosphate + ADP  (cytosol)
   Genes: WP_067774592.1

4. N-acetyl-g-glutamyl-phosphate reductase (AGPR), EC 1.2.1.38
   N-Acetyl-L-glutamate 5-semialdehyde + Nicotinamide adenine dinucleotide phosphate + Phosphate ⇌ N-Acetyl-L-glutamyl 5-phosphate + H+ + Nicotinamide adenine dinucleotide phosphate - reduced  (cytosol)
   Genes: WP_067773810.1

5. Acetylornithine transaminase (ACOTA), EC 2.6.1.11
   N2-Acetyl-L-ornithine + 2-Oxoglutarate ⇌ N-Acetyl-L-glutamate 5-semialdehyde + L-Glutamate  (cytosol)
   Genes: WP_067777710.1

6. Glutamate 5-kinase (GLU5K), EC 2.7.2.11
   ATP + L-Glutamate → ADP + L-Glutamate 5-phosphate  (cytosol)
   Genes: WP_067776391.1

7. Glutamate-5-semialdehyde dehydrogenase (G5SD), EC 1.2.1.41
   L-Glutamate 5-phosphate + H+ + Nicotinamide adenine dinucleotide phosphate - reduced → L-Glutamate 5-semialdehyde + Nicotinamide adenine dinucleotide phosphate + Phosphate  (cytosol)
   Genes: WP_067776393.1

8. L-glutamate 5-semialdehyde dehydratase (spontaneous) (G5SADs)
   L-Glutamate 5-semialdehyde → 1-Pyrroline-5-carboxylate + H+ + H2O  (cytosol)
   Genes: none (spontaneous)

9. 1-pyrroline-5-carboxylate dehydrogenase (P5CD), EC 1.5.1.12
   1-Pyrroline-5-carboxylate + 2 H2O + Nicotinamide adenine dinucleotide → L-Glutamate + H+ + Nicotinamide adenine dinucleotide - reduced  (cytosol)
   Genes: WP_071133487.1

10. Pyrroline-5-carboxylate reductase (P5CR), EC 1.5.1.2
   1-Pyrroline-5-carboxylate + 2 H+ + Nicotinamide adenine dinucleotide phosphate - reduced → Nicotinamide adenine dinucleotide phosphate + L-Proline  (cytosol)
   Genes: WP_083076957.1

11. Proline dehydrogenase (PROD2), EC 1.5.99.8
   Flavin adenine dinucleotide oxidized + L-Proline → 1-Pyrroline-5-carboxylate + Flavin adenine dinucleotide reduced + H+  (cytosol)
   Genes: WP_071133487.1

12. Carbamoyl-phosphate synthase (glutamine-hydrolysing) (CBPS), EC 6.3.5.5
   2 ATP + L-Glutamine + H2O + Bicarbonate → 2 ADP + Carbamoyl phosphate + L-Glutamate + 2 H+ + Phosphate  (cytosol)
   Genes: WP_067777398.1 or WP_067777767.1 or (WP_067777398.1 and WP_067777767.1) or (WP_067777767.1 and WP_067777773.1)

13. Ornithine carbamoyltransferase (OCBT), EC 2.1.3.3
   Carbamoyl phosphate + Ornithine ⇌ L-Citrulline + H+ + Phosphate  (cytosol)
   Genes: WP_083076884.1

14. Argininosuccinate synthase (ARGSS), EC 6.3.4.5
   L-Aspartate + ATP + L-Citrulline → AMP + N(omega)-(L-Arginino)succinate + H+ + Diphosphate  (cytosol)
   Genes: WP_067773851.1

15. Argininosuccinate lyase (ARGSL), EC 4.3.2.1
   N(omega)-(L-Arginino)succinate ⇌ L-Arginine + Fumarate  (cytosol)
   Genes: WP_067777573.1

16. Arginine decarboxylase (ARGDC), EC 4.1.1.19
   L-Arginine + H+ → Agmatine + CO2  (cytosol)
   Genes: WP_067773215.1

17. Ornithine transaminase (ORNTA), EC 2.6.1.13
   2-Oxoglutarate + Ornithine → L-Glutamate + L-Glutamate 5-semialdehyde  (cytosol)
   Genes: WP_067777710.1

Genes: WP_067777050.1, WP_067777710.1, WP_067774592.1, WP_067772697.1, WP_067773810.1, WP_067773215.1, WP_067777573.1, WP_067773851.1, WP_067777398.1, WP_067777767.1, WP_067777773.1, WP_067776393.1, WP_067776391.1, WP_083076884.1, WP_071133487.1, WP_083076957.1